Peptidyl-diphthamide biosynthesis in Cyprinodon variegatus

Class: Protein modification. Proteins placed by automatic annotation (unreviewed entries).

Member: diphthine--ammonia ligase (EC 6.3.1.14). Genes: ENSCVAG00000003323.1 (A0A3Q2CBF9)
  diphthine-[translation elongation factor 2] + NH4(+) + ATP = diphthamide-[translation elongation factor 2] + AMP + diphosphate + H(+) [RHEA:19753]
Member: 2-(3-amino-3-carboxypropyl)histidine synthase (EC 2.5.1.108). Genes: ENSCVAG00000019456.1 (A0A3Q2DCD1)
  L-histidyl-[translation elongation factor 2] + S-adenosyl-L-methionine = 2-[(3S)-amino-3-carboxypropyl]-L-histidyl-[translation elongation factor 2] + S-methyl-5'-thioadenosine + H(+) [RHEA:36783]
Member: diphthine methyl ester synthase (EC 2.1.1.314). Genes: ENSCVAG00000021656.1 (A0A3Q2DGK2)
  2-[(3S)-amino-3-carboxypropyl]-L-histidyl-[translation elongation factor 2] + 4 S-adenosyl-L-methionine = diphthine methyl ester-[translation elongation factor 2] + 4 S-adenosyl-L-homocysteine + 3 H(+) [RHEA:42652]
Other members. Genes: ENSCVAG00000004808.1 (A0A3Q2FHV4)
